Organism: Flagellimonas allohymeniacidonis. Proteins placed by automatic annotation (unreviewed entries).

Sub-pathway: AMP from ADP
Step 1 of 1: adenylate kinase (EC 2.7.4.3). Genes: adk (EW142_07910, A0A4Q8QM82)
  AMP + ATP = 2 ADP [RHEA:12973]

Sub-pathway: AMP from adenine
Step 1 of 1: adenine phosphoribosyltransferase (EC 2.4.2.7). Genes: apt (EW142_06675, A0A4V2HSY0)
  AMP + diphosphate = 5-phospho-alpha-D-ribose 1-diphosphate + adenine [RHEA:16609]

Pathway: AMP biosynthesis via salvage pathway (purine metabolism) in Flagellimonas allohymeniacidonis.
